Butanoate metabolism - Mycolicibacterium aurum
KEGG pathway mauu00650
Organism: Mycolicibacterium aurum (Prokaryotes > Bacteria > Actinomycetota > Mycolicibacterium)
Genes are placed on KEGG's reference pathway by orthology. The organism may not use every step.
Class: Metabolism > Carbohydrate metabolism

GABA (gamma-Aminobutyrate) shunt (module M00027, complete in this genome)
Step 1: L-Glutamate => 4-Aminobutanoate. L-Glutamate <=> 4-Aminobutanoate + CO2 (R00261, EC 4.1.1.15). Catalysed by glutamate decarboxylase: gadB (NCTC10437_01203).
Step 2: 4-Aminobutanoate <=> Succinate semialdehyde. 4-Aminobutanoate + 2-Oxoglutarate <=> Succinate semialdehyde + L-Glutamate (R01648, EC 2.6.1.19). Catalysed by 4-aminobutyrate aminotransferase / (S)-3-amino-2-methylpropionate transaminase / 5-aminovalerate transaminase: gabT (NCTC10437_02416).
Step 3: Succinate semialdehyde => Succinate. Succinate semialdehyde + NAD+ + H2O <=> Succinate + NADH + H+ (R00713, EC 1.2.1.16). Catalysed by succinate-semialdehyde dehydrogenase / glutarate-semialdehyde dehydrogenase: gabD_4 (NCTC10437_04593), gabD1_2 (NCTC10437_04799), gabD1_1 (NCTC10437_00217), gabD_3 (NCTC10437_01586). Alternatively: Succinate semialdehyde + NADP+ + H2O <=> Succinate + NADPH + H+ (R00714, EC 1.2.1.16, 1.2.1.79). Catalysed by succinate-semialdehyde dehydrogenase / glutarate-semialdehyde dehydrogenase: gabD_4, gabD1_2, gabD1_1, gabD_3.

Ketone body biosynthesis, acetyl-CoA => acetoacetate/3-hydroxybutyrate/acetone (module M00088, partly present)
Step 1: Acetyl-CoA <=> Acetoacetyl-CoA. 2 Acetyl-CoA <=> CoA + Acetoacetyl-CoA (R00238, EC 2.3.1.16, 2.3.1.9). Catalysed by acetyl-CoA C-acetyltransferase: NCTC10437_03890, NCTC10437_04049, paaJ (NCTC10437_04403), NCTC10437_04582, NCTC10437_04657, fadA_4 (NCTC10437_04792), NCTC10437_04986, fadA_5 (NCTC10437_05014), pcaF_2 (NCTC10437_05025), fadI (NCTC10437_00264), NCTC10437_01526, NCTC10437_01624, thlA (NCTC10437_01823), NCTC10437_02965.
Step 2: Acetoacetyl-CoA + Acetyl-CoA => (S)-3-Hydroxy-3-methylglutaryl-CoA. Reaction R01978. No gene is listed for this step.
Step 3: (S)-3-Hydroxy-3-methylglutaryl-CoA => Acetoacetate + Acetyl-CoA. (S)-3-Hydroxy-3-methylglutaryl-CoA <=> Acetyl-CoA + Acetoacetate (R01360, EC 4.1.3.4). Catalysed by hydroxymethylglutaryl-CoA lyase: yngG (NCTC10437_01701).
Step 4: Acetoacetate <=> (R)-3-Hydroxybutanoate. (R)-3-Hydroxybutanoate + NAD+ <=> Acetoacetate + NADH + H+ (R01361, EC 1.1.1.30). Catalysed by 3-hydroxybutyrate dehydrogenase: bdhA_2 (NCTC10437_05058).
Step 5: From the product of step 3: Acetoacetate => Acetone. Reaction R01366. No gene is listed for this step.

Further reactions
- Acetoacetate <=> Acetoacetyl-CoA. Succinyl-CoA + Acetoacetate <=> Succinate + Acetoacetyl-CoA (R00410, EC 2.8.3.5). Catalysed by 3-oxoacid CoA-transferase subunit A: scoA (NCTC10437_01564); 3-oxoacid CoA-transferase subunit B: scoB (NCTC10437_01565).
- Acetoacetate => Acetoacetyl-CoA. ATP + Acetoacetate + CoA <=> AMP + Diphosphate + Acetoacetyl-CoA (R01357, EC 6.2.1.16). Catalysed by acetoacetyl-CoA synthetase: acsA_2 (NCTC10437_05057).
- Propan-2-ol <=> Acetone. Propan-2-ol + NAD+ <=> Acetone + NADH + H+ (R10703, EC 1.1.1.-). Catalysed by alcohol dehydrogenase: gutB_3 (NCTC10437_01661).
- Succinate <=> Fumarate. Quinone + Succinate <=> Hydroquinone + Fumarate (R02164, EC 1.3.5.1). Catalysed by succinate dehydrogenase flavoprotein subunit: sdhA_1 (NCTC10437_00285), sdhA_2 (NCTC10437_01298); succinate dehydrogenase iron-sulfur subunit: frdB (NCTC10437_00284), sdhB (NCTC10437_01297); succinate dehydrogenase cytochrome b subunit: NCTC10437_01300; succinate dehydrogenase membrane anchor subunit: NCTC10437_01299.
- (R)-Malate <=> Pyruvate. (R)-Malate + NAD+ <=> Pyruvate + CO2 + NADH + H+ (R00215, EC 1.1.1.83). Catalysed by tartrate dehydrogenase/decarboxylase / D-malate dehydrogenase: dmlA_2 (NCTC10437_05673), dmlA_1 (NCTC10437_02352).
- Pyruvate => (S)-2-Acetolactate. (S)-2-Acetolactate + CO2 <=> 2 Pyruvate (R00226, EC 2.2.1.6). Catalysed by acetolactate synthase I/II/III large subunit: oxc (NCTC10437_04671), mdlC_2 (NCTC10437_04975), ilvB (NCTC10437_00161), ilvB1 (NCTC10437_01973), budB (NCTC10437_02197); acetolactate synthase I/III small subunit: ilvH (NCTC10437_01974).
- (R)-Acetoin <=> (R,R)-Butane-2,3-diol. (R,R)-Butane-2,3-diol + NAD+ <=> (R)-Acetoin + NADH + H+ (R02946, EC 1.1.1.4). Catalysed by (R,R)-butanediol dehydrogenase / meso-butanediol dehydrogenase / diacetyl reductase: gutB_2 (NCTC10437_00642); meso-butanediol dehydrogenase / (S,S)-butanediol dehydrogenase / diacetyl reductase: budC_2 (NCTC10437_00643).
- Diacetyl => (R)-Acetoin. (R)-Acetoin + NAD+ <=> Diacetyl + NADH + H+ (R02855, EC 1.1.1.303). Catalysed by (R,R)-butanediol dehydrogenase / meso-butanediol dehydrogenase / diacetyl reductase: gutB_2; meso-butanediol dehydrogenase / (S,S)-butanediol dehydrogenase / diacetyl reductase: budC_2.
- Diacetyl => (S)-Acetoin. Diacetyl + NADH + H+ <=> (S)-Acetoin + NAD+ (R09078, EC 1.1.1.304). Catalysed by meso-butanediol dehydrogenase / (S,S)-butanediol dehydrogenase / diacetyl reductase: budC_2; meso-butanediol dehydrogenase / (S,S)-butanediol dehydrogenase / diacetyl reductase: fabG_18 (NCTC10437_03535), xecD_2 (NCTC10437_01588).
- (S)-Acetoin <=> (S,S)-Butane-2,3-diol. (S,S)-Butane-2,3-diol + NAD+ <=> (S)-Acetoin + NADH + H+ (R03707, EC 1.1.1.76). Catalysed by meso-butanediol dehydrogenase / (S,S)-butanediol dehydrogenase / diacetyl reductase: budC_2; meso-butanediol dehydrogenase / (S,S)-butanediol dehydrogenase / diacetyl reductase: fabG_18, xecD_2.
- Pyruvate => Acetyl-CoA. 2 Reduced ferredoxin + Acetyl-CoA + CO2 + 2 H+ <=> 2 Oxidized ferredoxin + Pyruvate + CoA (R01196, EC 1.2.7.11). Catalysed by 2-oxoglutarate/2-oxoacid ferredoxin oxidoreductase subunit alpha: NCTC10437_03746; 2-oxoglutarate/2-oxoacid ferredoxin oxidoreductase subunit beta: NCTC10437_03745.
- Butanal => Butanoyl-CoA. Butanal + CoA + NAD+ <=> Butanoyl-CoA + NADH + H+ (R01172, EC 1.2.1.10). Catalysed by acetaldehyde dehydrogenase: bphJ_2 (NCTC10437_05000), mhpF (NCTC10437_01139), bphJ_1 (NCTC10437_02745).
- Crotonoyl-CoA <=> (S)-3-Hydroxybutanoyl-CoA. (S)-3-Hydroxybutanoyl-CoA <=> Crotonoyl-CoA + H2O (R03026, EC 4.2.1.17). Catalysed by enoyl-CoA hydratase: echA8_19 (NCTC10437_04408), NCTC10437_03833, echA8_10 (NCTC10437_02580), NCTC10437_01941; 3-hydroxyacyl-CoA dehydrogenase / enoyl-CoA hydratase / 3-hydroxybutyryl-CoA epimerase: fadJ (NCTC10437_04791).
- (S)-3-Hydroxybutanoyl-CoA <=> Acetoacetyl-CoA. (S)-3-Hydroxybutanoyl-CoA + NAD+ <=> Acetoacetyl-CoA + NADH + H+ (R01975, EC 1.1.1.35). Catalysed by 3-hydroxyacyl-CoA dehydrogenase / enoyl-CoA hydratase / 3-hydroxybutyryl-CoA epimerase: fadJ.
- (S)-3-Hydroxybutanoyl-CoA <=> Acetoacetyl-CoA. (S)-3-Hydroxybutanoyl-CoA + NADP+ <=> Acetoacetyl-CoA + NADPH + H+ (R01976, EC 1.1.1.157). Catalysed by 3-hydroxybutyryl-CoA dehydrogenase: paaH (NCTC10437_05458), fadB2 (NCTC10437_00664).
- (S)-3-Hydroxybutanoyl-CoA <=> (R)-3-Hydroxybutanoyl-CoA (R03276, EC 5.1.2.3). Catalysed by 3-hydroxyacyl-CoA dehydrogenase / enoyl-CoA hydratase / 3-hydroxybutyryl-CoA epimerase: fadJ.
- meso-2,3-Butanediol <=> (S)-Acetoin. meso-2,3-Butanediol + NAD+ <=> (S)-Acetoin + NADH + H+ (R10504, EC 1.1.1.-). Catalysed by (R,R)-butanediol dehydrogenase / meso-butanediol dehydrogenase / diacetyl reductase: gutB_2.
- meso-2,3-Butanediol <=> (R)-Acetoin. meso-2,3-Butanediol + NAD+ <=> (R)-Acetoin + NADH + H+ (R10505, EC 1.1.1.-). Catalysed by meso-butanediol dehydrogenase / (S,S)-butanediol dehydrogenase / diacetyl reductase: budC_2; meso-butanediol dehydrogenase / (S,S)-butanediol dehydrogenase / diacetyl reductase: fabG_18, xecD_2.

Compounds on the reference map, across all species
Pyruvate; Acetyl-CoA; L-Glutamate; 2-Oxoglutarate; Succinate; Succinyl-CoA; Fumarate; Methanol; Butanoyl-CoA; Acetoacetate; Acetone; Succinate semialdehyde; Butanoic acid; Acetoacetyl-CoA; 4-Aminobutanoate; (S)-3-Hydroxy-3-methylglutaryl-CoA; (R)-Malate; Diacetyl; (R)-Acetoin; Crotonoyl-CoA; 4-Hydroxybutanoic acid; (R)-3-Hydroxybutanoate; (S)-3-Hydroxybutanoyl-CoA; Maleic acid; Butanal; (S)-Acetoin; Propan-2-ol; Vinylacetyl-CoA; Glutaconyl-1-CoA; Butanoylphosphate; 2-Hydroxyglutarate; (R,R)-Butane-2,3-diol; (S,S)-Butane-2,3-diol; 2-Hydroxyglutaryl-CoA; (R)-3-Hydroxybutanoyl-CoA; (R)-3-((R)-3-Hydroxybutanoyloxy)butanoate; (S)-2-Acetolactate; 1-Butanol; Poly-beta-hydroxybutyrate; 3-Butynoate; 3-Butyn-1-al; 3-Butyn-1-ol; 4-Hydroxybutyryl-CoA; Methyl acetate; meso-2,3-Butanediol; Propane; Butane

Modules complete in this genome
- GABA (gamma-Aminobutyrate) shunt (M00027)

Related pathways
- Glycolysis / Gluconeogenesis; Citrate cycle (TCA cycle); Alanine, aspartate and glutamate metabolism; Arginine and proline metabolism; Pyruvate metabolism; Vitamin B6 metabolism
